One subsystem of KBase model GCF_001011155.1, a genome-scale metabolic model of Hoeflea sp. IMCC20628: 9 reactions and 10 genes.
The model file names no subsystems; reactions are grouped by the subsystem or pathway that their identifiers have in BiGG, VMH, KEGG or MetaCyc, so a group may be only a fragment of its pathway.

- Xylose <-> D-Lyxulose in the cytosol. D-xylose aldose-ketose-isomerase (EC 5.3.1.5), encoded by IMCC20628_RS01400.
- ATP + D-Lyxulose <-> ADP + H+ + D-Xylulose5-phosphate in the cytosol. ATP:D-xylulose 5-phosphotransferase (EC 2.7.1.17), encoded by IMCC20628_RS01395 and IMCC20628_RS19660 and IMCC20628_RS15645.
- UTP + Glucose-1-phosphate <-> PPi + UDP-glucose in the cytosol. UTP:alpha-D-glucose-1-phosphate uridylyltransferase (EC 2.7.7.9), encoded by IMCC20628_RS01820.
- D-Galacturonate <-> D-Tagaturonate in the cytosol. D-Galacturonate aldose-ketose-isomerase (EC 5.3.1.12), encoded by IMCC20628_RS02595.
- H2O + NADP + 2,5-Dioxopentanoate -> NADPH + 2-Oxoglutarate + 2 H+ in the cytosol. 2,5-dioxopentanoate:NADP+ 5-oxidoreductase (EC 1.2.1.26, 1.2.1.3), encoded by IMCC20628_RS10080.
- NAD + D-Mannonate <-> NADH + H+ + D-Fructuronate in the cytosol. D-Mannonate:NAD+ 5-oxidoreductase (EC 1.1.1.57), encoded by IMCC20628_RS02630.
- Glucuronate <-> D-Fructuronate in the cytosol. D-glucuronate aldose-ketose-isomerase (EC 5.3.1.12), encoded by IMCC20628_RS02595.
- NADP + L-Lyxitol <-> NADPH + H+ + L-Arabinose in the cytosol. L-Arabitol:NADP+ 1-oxidoreductase (EC 1.1.1.21), encoded by IMCC20628_RS07080.
- D-Mannonate -> H2O + 2-keto-3-deoxygluconate in the cytosol. D-mannonate hydro-lyase (EC 4.2.1.8), encoded by IMCC20628_RS02635.

Genes: IMCC20628_RS01395, IMCC20628_RS19660, IMCC20628_RS15645, IMCC20628_RS01400, IMCC20628_RS01820, IMCC20628_RS02595, IMCC20628_RS10080, IMCC20628_RS02630, IMCC20628_RS07080, IMCC20628_RS02635

Subsystem: Pentose and glucuronate interconversions